Pathway: Oxidative phosphorylation - Nodularia spumigena
KEGG pathway nsp00190
Organism: Nodularia spumigena (Prokaryotes > Bacteria > Cyanobacteriota > Nodularia)
Derived from the reference map by orthology, which does not show that the pathway is active here.
Class: Metabolism > Energy metabolism

Reactions
* Succinate + Quinone => Fumarate + Hydroquinone. Quinone + Succinate <=> Hydroquinone + Fumarate (R02164, EC 1.3.5.1). Catalysed by succinate dehydrogenase flavoprotein subunit: frdA (BMF81_01858).
* Ubiquinone + NADH + H+ => Ubiquinol + NAD+. Ubiquinone + NADH + H+ + 4 H+ <=> Ubiquinol + NAD+ + 4 H+ (R11945, EC 7.1.1.2). Catalysed by NAD(P)H-quinone oxidoreductase subunit 2: ndhB (BMF81_01736); NAD(P)H-quinone oxidoreductase subunit 3: ndhC (BMF81_01770); NAD(P)H-quinone oxidoreductase subunit 4: ndhD (BMF81_01606), ndhD_2 (BMF81_01979), ndhD_3 (BMF81_02902); NAD(P)H-quinone oxidoreductase subunit 5: ndhF (BMF81_01981); NAD(P)H-quinone oxidoreductase subunit J: ndhJ (BMF81_01768); NAD(P)H-quinone oxidoreductase subunit K: ndhK (BMF81_01769); bidirectional [NiFe] hydrogenase diaphorase subunit: hoxE (BMF81_04259); bidirectional [NiFe] hydrogenase diaphorase subunit: hoxF (BMF81_04258); bidirectional [NiFe] hydrogenase diaphorase subunit: hoxU (BMF81_04257).

Other genes on the map
* coxC (BMF81_00148): cytochrome c oxidase subunit III [K02276; EC 7.1.1.9]
* coxA (BMF81_00149): cytochrome c oxidase subunit I [K02274; EC 7.1.1.9]
* coxB (BMF81_00150): cytochrome c oxidase subunit II [K02275; EC 7.1.1.9]
* atpG (BMF81_00175): ATP synthase gamma chain [K02115]
* atpA (BMF81_00176): ATP synthase subunit alpha [K02111; EC 7.1.2.2, 7.2.2.1]
* atpF (BMF81_00177): ATP synthase subunit b [K02109]
* atpE (BMF81_00178): ATP synthase subunit c [K02110]
* atpB (BMF81_00179): ATP synthase subunit a [K02108]
* atpC (BMF81_00182): ATP synthase epsilon chain [K02114]
* atpD (BMF81_00183): ATP synthase subunit beta [K02112; EC 7.1.2.2, 7.2.2.1]
* atpC_2 (BMF81_02629): ATP synthase epsilon chain [K02114]
* atpD_2 (BMF81_02630): ATP synthase subunit beta [K02112; EC 7.1.2.2, 7.2.2.1]
* atpG_2 (BMF81_02916): ATP synthase gamma chain [K02115]
* atpA_2 (BMF81_02917): ATP synthase subunit alpha [K02111; EC 7.1.2.2, 7.2.2.1]
* atpH (BMF81_02918): ATP synthase subunit delta [K02113]
* atpF_2 (BMF81_02919): ATP synthase subunit b [K02109]
* atpF_3 (BMF81_02920): F-type H+-transporting ATPase subunit b [K02109]
* atpE_2 (BMF81_02921): ATP synthase subunit c [K02110]
* atpB_2 (BMF81_02922): ATP synthase subunit a [K02108]

Compounds on the reference map, across all species
H2O; ATP; NAD+; NADH; Oxygen; ADP; Orthophosphate; Diphosphate; Succinate; H+; Fumarate; Triphosphate

Modules complete in this genome
* Cytochrome c oxidase, prokaryotes (M00155)
* F-type ATPase, prokaryotes and chloroplasts (M00157)
